L-tryptophan biosynthesis in Vibrio chagasii

Class: Amino-acid biosynthesis. Proteins placed by automatic annotation (unreviewed entries).

Sub-pathway: L-tryptophan from chorismate
Step 1 of 5: anthranilate synthase (EC 4.1.3.27). Genes: BTO10_16115 (A0A2S7VF81)
  chorismate + L-glutamine = anthranilate + pyruvate + L-glutamate + H(+) [RHEA:21732]
Step 2 of 5: anthranilate phosphoribosyltransferase (EC 2.4.2.18). Genes: trpD (BTO10_16125, A0A2S7VFA8)
  N-(5-phospho-beta-D-ribosyl)anthranilate + diphosphate = 5-phospho-alpha-D-ribose 1-diphosphate + anthranilate [RHEA:11768]
Step 4 of 5: indole-3-glycerol-phosphate synthase (EC 4.1.1.48); phosphoribosylanthranilate isomerase (EC 5.3.1.24). Genes: trpC (BTO10_16130, A0A2S7VF95)
  1-(2-carboxyphenylamino)-1-deoxy-D-ribulose 5-phosphate + H(+) = (1S,2R)-1-C-(indol-3-yl)glycerol 3-phosphate + CO2 + H2O [RHEA:23476]
  N-(5-phospho-beta-D-ribosyl)anthranilate = 1-(2-carboxyphenylamino)-1-deoxy-D-ribulose 5-phosphate [RHEA:21540]
Step 5 of 5: tryptophan synthase (EC 4.2.1.20). Genes: trpA (BTO10_16140, A0A2S7VFH9), trpB (BTO10_16135, A0A2S7VFI3)
  (1S,2R)-1-C-(indol-3-yl)glycerol 3-phosphate + L-serine = D-glyceraldehyde 3-phosphate + L-tryptophan + H2O [RHEA:10532]
